Cdh8
Organism: Rattus norvegicus
Protein name: Cadherin-8

Receptors in cell-cell communication lists:
1. Cdh11: listed by ConnectomeDB2025; inferred from the human pair; PMID 29742438
2. Cdh8 (Cadherin-8): listed by ConnectomeDB2025; inferred from the human pair; PMID 29742438